Organism: Cupriavidus taiwanensis LMG 19424. Proteins placed by automatic annotation (unreviewed entries).

Member: ribonucleoside-diphosphate reductase (EC 1.17.4.1). Genes: nrdB (RALTA_A2685, B3R6N8), nrdA (RALTA_A2686, B3R6N9)
  a 2'-deoxyribonucleoside 5'-diphosphate + [thioredoxin]-disulfide + H2O = a ribonucleoside 5'-diphosphate + [thioredoxin]-dithiol [RHEA:23252]

Pathway: DNA replication (genetic information processing) in Cupriavidus taiwanensis LMG 19424.
